Organism: Callorhinus ursinus. Proteins placed by automatic annotation (unreviewed entries).

Member: trimethyllysine dioxygenase (EC 1.14.11.8). Genes: TMLHE (A0A3Q7NEI3)
  N(6),N(6),N(6)-trimethyl-L-lysine + 2-oxoglutarate + O2 = (3S)-3-hydroxy-N(6),N(6),N(6)-trimethyl-L-lysine + succinate + CO2 [RHEA:14181]

Pathway: carnitine biosynthesis (amine and polyamine biosynthesis) in Callorhinus ursinus.
